Pathway: Nucleotide excision repair - Roseicyclus marinus
KEGG pathway rmai03420
Organism: Roseicyclus marinus (Prokaryotes > Bacteria > Alphaproteobacteria > Roseicyclus)
Projected from a reference pathway through KEGG orthologs, so not all of it need apply to this organism.
Class: Genetic Information Processing > Replication and repair

Genes
mfd (MACH21_15860): transcription-repair-coupling factor [K03723; EC 5.6.2.4]
uvrA (MACH21_17450): UvrABC system protein A [K03701]
uvrB (MACH21_28220): UvrABC system protein B [K03702]
uvrC (MACH21_02050): UvrABC system protein C [K03703]
MACH21_10310: DNA helicase [K03657; EC 5.6.2.4]
MACH21_21450: DNA helicase [K03657; EC 5.6.2.4]
MACH21_12120: DNA polymerase I [K02335; EC 2.7.7.7]
ligA (MACH21_13180): DNA ligase [K01972; EC 6.5.1.2]
